Dimethylallyl diphosphate biosynthesis in Odoribacter splanchnicus DSM 20712

Class: Isoprenoid biosynthesis. Proteins placed by automatic annotation (unreviewed entries).

Sub-pathway: dimethylallyl diphosphate from (2E)-4-hydroxy-3-methylbutenyl diphosphate
Step 1 of 1: 4-hydroxy-3-methylbut-2-enyl diphosphate reductase (EC 1.17.7.4). Genes: ispH (Odosp_0361, F9Z4U7)
  dimethylallyl diphosphate + 2 oxidized [2Fe-2S]-[ferredoxin] + H2O = (2E)-4-hydroxy-3-methylbut-2-enyl diphosphate + 2 reduced [2Fe-2S]-[ferredoxin] + 2 H(+) [RHEA:24825]
  isopentenyl diphosphate + 2 oxidized [2Fe-2S]-[ferredoxin] + H2O = (2E)-4-hydroxy-3-methylbut-2-enyl diphosphate + 2 reduced [2Fe-2S]-[ferredoxin] + 2 H(+) [RHEA:24488]
